A KEGG organism pathway
Organism: Acidiphilium cryptum (Prokaryotes > Bacteria > Alphaproteobacteria > Acidiphilium)
Derived from the reference map by orthology, which does not show that the pathway is active here.

Reactions:
* 2-Oxo-2,3-dihydrofuran-5-acetate => 3-Oxoadipate. 2-Oxo-2,3-dihydrofuran-5-acetate + H2O <=> 3-Oxoadipate (R02991, EC 3.1.1.24). Catalysed by 3-oxoadipate enol-lactonase / 4-carboxymuconolactone decarboxylase: Acry_3004.
* Cyclohexane-1-carboxylate => trans-4-Hydroxycyclohexanecarboxylate. Cyclohexane-1-carboxylate + 2 Reduced ferredoxin + Oxygen + 2 H+ <=> trans-4-Hydroxycyclohexanecarboxylate + 2 Oxidized ferredoxin + H2O (R13327, EC 1.14.15.40). Catalysed by ferredoxin, 2Fe-2S: Acry_1765.
* 2-Hydroxymuconate <=> gamma-Oxalocrotonate (R03966, EC 5.3.2.6). Catalysed by 4-oxalocrotonate tautomerase: Acry_2370.
* 3-Oxoadipate => 3-Oxoadipyl-CoA. Succinyl-CoA + 3-Oxoadipate <=> Succinate + 3-Oxoadipyl-CoA (R02990, EC 2.8.3.6). Catalysed by 3-oxoadipate CoA-transferase, alpha subunit: Acry_1846; 3-oxoadipate CoA-transferase, beta subunit: Acry_1845.
* 3-Oxoadipyl-CoA => Succinyl-CoA + Acetyl-CoA. Succinyl-CoA + Acetyl-CoA <=> CoA + 3-Oxoadipyl-CoA (R00829, EC 2.3.1.16, 2.3.1.174). Catalysed by acetyl-CoA acyltransferase: Acry_0005, Acry_1576; 3-oxoadipyl-CoA thiolase: Acry_1847.
* 3,4-Dihydroxybenzoate => 3-Carboxy-cis,cis-muconate. 3,4-Dihydroxybenzoate + Oxygen <=> 3-Carboxy-cis,cis-muconate (R01631, EC 1.13.11.3). Catalysed by protocatechuate 3,4-dioxygenase, alpha subunit: Acry_1848; protocatechuate 3,4-dioxygenase, beta subunit: Acry_1849.
* 3-Carboxy-cis,cis-muconate => 2-Carboxy-2,5-dihydro-5-oxofuran-2-acetate. 2-Carboxy-2,5-dihydro-5-oxofuran-2-acetate <=> 3-Carboxy-cis,cis-muconate (R03307, EC 5.5.1.2). Catalysed by 3-carboxy-cis,cis-muconate cycloisomerase: Acry_2483, Acry_2746.
* 2-Carboxy-2,5-dihydro-5-oxofuran-2-acetate <=> 2-Oxo-2,3-dihydrofuran-5-acetate. 2-Carboxy-2,5-dihydro-5-oxofuran-2-acetate <=> 2-Oxo-2,3-dihydrofuran-5-acetate + CO2 (R03470, EC 4.1.1.44). Catalysed by 4-carboxymuconolactone decarboxylase: Acry_0028, Acry_3404; 3-oxoadipate enol-lactonase / 4-carboxymuconolactone decarboxylase: Acry_3004.
* 4-Hydroxybenzoate <=> 3,4-Dihydroxybenzoate. 4-Hydroxybenzoate + Oxygen + NADPH + H+ <=> 3,4-Dihydroxybenzoate + NADP+ + H2O (R01298, EC 1.14.13.2). Catalysed by p-hydroxybenzoate 3-monooxygenase: Acry_1850.
* 3-Hydroxypimeloyl-CoA => 3-Oxopimeloyl-CoA. 3-Hydroxypimeloyl-CoA + NAD+ <=> 3-Oxopimeloyl-CoA + NADH + H+ (R05305, EC 1.1.1.35). Catalysed by 3-hydroxyacyl-CoA dehydrogenase: Acry_0255, Acry_0006.
* 3-Oxopimeloyl-CoA => Glutaryl-CoA. 3-Oxopimeloyl-CoA + CoA <=> Glutaryl-CoA + Acetyl-CoA (R05586, EC 2.3.1.16). Catalysed by acetyl-CoA acyltransferase: Acry_0005, Acry_1576.
* Glutaryl-CoA => Crotonoyl-CoA. Glutaryl-CoA + Electron-transferring flavoprotein <=> Crotonoyl-CoA + Reduced electron-transferring flavoprotein + CO2 (R02488, EC 1.3.8.6). Catalysed by glutaryl-CoA dehydrogenase: Acry_0857.
* Crotonoyl-CoA => (S)-3-Hydroxybutanoyl-CoA. (S)-3-Hydroxybutanoyl-CoA <=> Crotonoyl-CoA + H2O (R03026, EC 4.2.1.17). Catalysed by enoyl-CoA hydratase: Acry_1450.
* (S)-3-Hydroxybutanoyl-CoA => Acetoacetyl-CoA. (S)-3-Hydroxybutanoyl-CoA + NADP+ <=> Acetoacetyl-CoA + NADPH + H+ (R01976, EC 1.1.1.157). Catalysed by 3-hydroxybutyryl-CoA dehydrogenase: Acry_0146.
* Acetoacetyl-CoA => Acetyl-CoA. 2 Acetyl-CoA <=> CoA + Acetoacetyl-CoA (R00238, EC 2.3.1.16, 2.3.1.9). Catalysed by acetyl-CoA C-acetyltransferase: Acry_2397, Acry_2256, Acry_1257, Acry_1576; acetyl-CoA acyltransferase: Acry_0005, Acry_1576.

This pathway is Benzoate degradation - Acidiphilium cryptum.
KEGG pathway acr00362
Class: Metabolism > Xenobiotics biodegradation and metabolism
